Organism: Corynebacterium lizhenjunii. Proteins placed by automatic annotation (unreviewed entries).

Sub-pathway: (S)-malate from fumarate
Step 1 of 1: fumarate hydratase (EC 4.2.1.2). Genes: fumC (G7Y31_04120, A0A7T0KG03)
  (S)-malate = fumarate + H2O [RHEA:12460]

Sub-pathway: oxaloacetate from (S)-malate (quinone route)
Step 1 of 1: malate dehydrogenase (quinone) (EC 1.1.5.4). Genes: mqo (G7Y31_07445, A0A7T0PAJ0)
  (S)-malate + a quinone = a quinol + oxaloacetate [RHEA:46012]

Sub-pathway: isocitrate from oxaloacetate
Step 1 of 2: citrate synthase (unknown stereospecificity) (EC 2.3.3.16); citrate (Si)-synthase (EC 2.3.3.1). Genes: G7Y31_03420 (A0A7T0KFD5), G7Y31_09245 (A0A7T0PAU9)
  oxaloacetate + acetyl-CoA + H2O = citrate + CoA + H(+) [RHEA:16845]
Step 2 of 2: aconitate hydratase (EC 4.2.1.3); 2-methylisocitrate dehydratase (EC 4.2.1.99). Genes: acnA (G7Y31_05985, A0A7T0KGN8)
  citrate = D-threo-isocitrate [RHEA:10336]
  (2S,3R)-3-hydroxybutane-1,2,3-tricarboxylate = 2-methyl-cis-aconitate + H2O [RHEA:17941]

Sub-pathway: succinyl-CoA from 2-oxoglutarate (dehydrogenase route)
Step 1 of 1: dihydrolipoyllysine-residue succinyltransferase (EC 2.3.1.61); oxoglutarate dehydrogenase (succinyl-transferring) (EC 1.2.4.2). Genes: G7Y31_04420 (A0A7T0KG22)
  N(6)-[(R)-dihydrolipoyl]-L-lysyl-[protein] + succinyl-CoA = N(6)-[(R)-S(8)-succinyldihydrolipoyl]-L-lysyl-[protein] + CoA [RHEA:15213]
  N(6)-[(R)-lipoyl]-L-lysyl-[protein] + 2-oxoglutarate + H(+) = N(6)-[(R)-S(8)-succinyldihydrolipoyl]-L-lysyl-[protein] + CO2 [RHEA:12188]

Sub-pathway: succinate from succinyl-CoA (ligase route)
Step 1 of 1: succinate--CoA ligase (ADP-forming) (EC 6.2.1.5); succinate--CoA ligase (GDP-forming) (EC 6.2.1.4). Genes: sucC (G7Y31_00105, A0A7T0KF44), sucD (G7Y31_00110, A0A7T0PBZ7)
  succinate + ATP + CoA = succinyl-CoA + ADP + phosphate [RHEA:17661]
  GTP + succinate + CoA = succinyl-CoA + GDP + phosphate [RHEA:22120]

Pathway: tricarboxylic acid cycle (carbohydrate metabolism) in Corynebacterium lizhenjunii.
